L-leucine biosynthesis in Tessaracoccus rhinocerotis

Class: Amino-acid biosynthesis. Proteins placed by automatic annotation (unreviewed entries).

Sub-pathway: L-leucine from 3-methyl-2-oxobutanoate
Step 1 of 4: 2-isopropylmalate synthase (EC 2.3.3.13). Genes: leuA (FOJ82_00965, A0A553K486)
  3-methyl-2-oxobutanoate + acetyl-CoA + H2O = (2S)-2-isopropylmalate + CoA + H(+) [RHEA:21524]
Step 2 of 4: 3-isopropylmalate dehydratase (EC 4.2.1.33). Genes: leuD (FOJ82_15605, A0A553JVZ2), leuC (FOJ82_15610, A0A553JVZ7)
  (2R,3S)-3-isopropylmalate = (2S)-2-isopropylmalate [RHEA:32287]
Step 4 of 4: branched-chain-amino-acid transaminase (EC 2.6.1.42). Genes: FOJ82_14630 (A0A553JX88), FOJ82_02875 (A0A553K545)
  L-isoleucine + 2-oxoglutarate = (S)-3-methyl-2-oxopentanoate + L-glutamate [RHEA:24801]
  L-valine + 2-oxoglutarate = 3-methyl-2-oxobutanoate + L-glutamate [RHEA:24813]
  L-leucine + 2-oxoglutarate = 4-methyl-2-oxopentanoate + L-glutamate [RHEA:18321]
